# Photosynthesis > photophosphorylation > photosystem II > PS-II complex > component PsbTn

Organism: Anthoceros agrestis
Source: MapMan bin assignment (PLAZA 5.0)

Genes assigned to this bin (1):
- AagrBONN_evm.TU.Sc2ySwM_344.1747

Identifier: 1.1.1.2.10
Parent bin: Photosynthesis > photophosphorylation > photosystem II > PS-II complex
